One subsystem of EMBL GEMs Granulicella mallensis MP5ACTX8, a genome-scale metabolic model of Granulicella mallensis MP5ACTX8: 3 reactions and 3 genes.
The model file names no subsystems; reactions are grouped by the subsystem or pathway that their identifiers have in BiGG, VMH, KEGG or MetaCyc, so a group may be only a fragment of its pathway.

- Choline + NAD+ => Betaine aldehyde + H+ + NADH in the cytosol. Choline dehydrogenase (EC 1.1.1.1), encoded by WP_014266934.1.
- D-Alanine + H2O + O2 => Hydrogen peroxide + Ammonium + Pyruvate in the cytosol. D amino acid oxidase (EC 1.4.3.3), encoded by WP_014267908.1.
- L-Alanine + Reduced glutathione => Cys-Gly + 5 L Glutamyl L alanine in the cytosol. G glutamyltransferase (EC 2.3.2.2), encoded by WP_014263295.1.

Genes: WP_014266934.1, WP_014267908.1, WP_014263295.1

Subsystem: Other Amino Acid Metabolism